Stilbenoid, diarylheptanoid and gingerol biosynthesis - Malus sylvestris (European crab apple)
KEGG pathway msyl00945
Organism: Malus sylvestris (European crab apple) (Eukaryotes > Plants > Eudicots > Rose family)
The steps and any description are KEGG's general ones. This genome's genes are matched to them by orthology.
Class: Metabolism > Biosynthesis of other secondary metabolites

Reactions
Cinnamoyl-CoA => p-Coumaroyl-CoA. Cinnamoyl-CoA + [Reduced NADPH---hemoprotein reductase] + Oxygen <=> p-Coumaroyl-CoA + [Oxidized NADPH---hemoprotein reductase] + H2O (R08815, EC 1.14.14.91). Catalysed by trans-cinnamate 4-monooxygenase: C4H (126589351), LOC126614664 (126614664), LOC126614665 (126614665), LOC126614666 (126614666), LOC126614668 (126614668).
p-Coumaroyl-CoA => 4-Coumaroylshikimate. p-Coumaroyl-CoA + Shikimate <=> CoA + 4-Coumaroylshikimate (R02416, EC 2.3.1.133). Catalysed by shikimate O-hydroxycinnamoyltransferase: 126583069, 126585268, 126585269, 126587242, 126595200, 126595499, 126596354, 126596718, 126596720, 126597764, 126606568, 126606570, 126606571, SHT (126608600), 126609976, 126609977, 126618503, GLC (126619181).
4-Coumaroylshikimate => 5-O-Caffeoylshikimic acid. 4-Coumaroylshikimate + [Reduced NADPH---hemoprotein reductase] + Oxygen <=> 5-O-Caffeoylshikimic acid + [Oxidized NADPH---hemoprotein reductase] + H2O (R06582, EC 1.14.14.96). Catalysed by 5-O-(4-coumaroyl)-D-quinate 3'-monooxygenase: 126599158, 126603427, 126605902, 126631773, 126631775.
5-O-Caffeoylshikimic acid => Caffeoyl-CoA. 5-O-Caffeoylshikimic acid + CoA <=> Caffeoyl-CoA + Shikimate (R07433, EC 2.3.1.133). Catalysed by shikimate O-hydroxycinnamoyltransferase: 126583069, 126585268, 126585269, 126587242, 126595200, 126595499, 126596354, 126596718, 126596720, 126597764, 126606568, 126606570, 126606571, SHT, 126609976, 126609977, 126618503, GLC.
Caffeoyl-CoA => Feruloyl-CoA. S-Adenosyl-L-methionine + Caffeoyl-CoA <=> S-Adenosyl-L-homocysteine + Feruloyl-CoA (R01942, EC 2.1.1.104). Catalysed by caffeoyl-CoA O-methyltransferase: 126585520, 126597263, 126597292, 126597306, 126624175.
p-Coumaroyl-CoA => p-Coumaroyl quinic acid. p-Coumaroyl-CoA + Quinate <=> CoA + p-Coumaroyl quinic acid (R07432, EC 2.3.1.133). Catalysed by shikimate O-hydroxycinnamoyltransferase: 126583069, 126585268, 126585269, 126587242, 126595200, 126595499, 126596354, 126596718, 126596720, 126597764, 126606568, 126606570, 126606571, SHT, 126609976, 126609977, 126618503, GLC.
p-Coumaroyl quinic acid => Chlorogenate. p-Coumaroyl quinic acid + [Reduced NADPH---hemoprotein reductase] + Oxygen <=> Chlorogenate + [Oxidized NADPH---hemoprotein reductase] + H2O (R04342, EC 1.14.14.96). Catalysed by 5-O-(4-coumaroyl)-D-quinate 3'-monooxygenase: 126599158, 126603427, 126605902, 126631773, 126631775.
Chlorogenate => Caffeoyl-CoA. Caffeoyl-CoA + Quinate <=> CoA + Chlorogenate (R01945, EC 2.3.1.133). Catalysed by shikimate O-hydroxycinnamoyltransferase: 126583069, 126585268, 126585269, 126587242, 126595200, 126595499, 126596354, 126596718, 126596720, 126597764, 126606568, 126606570, 126606571, SHT, 126609976, 126609977, 126618503, GLC.
